D-Glutamine and D-glutamate metabolism in Burkholderia vietnamiensis (strain G4 / LMG 22486)
Subsystem of Path2Models BMID000000141232, a genome-scale metabolic model of Burkholderia vietnamiensis (strain G4 / LMG 22486). It holds 7 reactions and 23 genes.
The model assigns no subsystems; reactions are grouped by the KEGG pathway of their KEGG reaction, so a group may be only a fragment of its pathway. Arrows are two-way because the pipeline did not curate directions.

reaction | equation | compartment | EC | gene rule | PMID
MNXR32746_i: L-Glutamine amidohydrolase | H2O + L-glutamine zwitterion <-> NH4(+) + L-glutamate | intracellular | 1.4.1.13, 1.4.7.1, 3.5.1.2, 3.5.1.38, 4.3.3.6, 6.3.5.4, 6.3.5.5 | Bcep1808_3320 or Bcep1808_2228 or Bcep1808_2237 or Bcep1808_3080 or Bcep1808_5375 or Bcep1808_6787 or MetaCyc_GJNA_684_MONOMER or MetaCyc_GJNA_1280_MONOMER or MetaCyc_GJNA_1282_MONOMER or MetaCyc_GJNA_3395_MONOMER or MetaCyc_GJNA_5414_MONOMER | -
MNXR32818_i: L-glutamate:NAD+ oxidoreductase (deaminating) | H2O + NAD(+) + L-glutamate <-> H(+) + NADH(2-) + NH4(+) + 2-oxoglutarate | intracellular | 1.4.1.2, 1.4.1.3, 1.4.1.4 | Bcep1808_5206 or Bcep1808_0634 or Bcep1808_0384 or Bcep1808_0385 or Bcep1808_5510 or MetaCyc_GJNA_5289_MONOMER | -
MNXR33333_i: L-Glutamate:NADP+ oxidoreductase (deaminating) | H2O + NADP(+) + L-glutamate <-> H(+) + NH4(+) + 2-oxoglutarate + NADPH | intracellular | 1.4.1.13, 1.4.1.2, 1.4.1.3, 1.4.1.4 | Bcep1808_0634 or Bcep1808_0384 or Bcep1808_0385 or Bcep1808_5206 or Bcep1808_5510 or MetaCyc_GJNA_684_MONOMER | -
MNXR6613_i: D-Glutamine amidohydrolase | NH4(+) + D-glutamate <-> D-glutamine + H2O | intracellular | 3.5.1.2, 3.5.1.35, 3.5.1.38 | Bcep1808_3320 | -
MNXR31606_i: glutamate racemase | L-glutamate <-> D-glutamate | intracellular | 5.1.1.3 | Bcep1808_2282 or MetaCyc_GJNA_2344_MONOMER | -
MNXR5205_i: UDP-N-acetylmuramoyl-L-alanine:D-glutamate ligase(ADP-forming) | H(+) + ADP + phosphate + UDP-N-acetylmuramoyl-L-alanyl-D-glutamate(4-) <-> UDP-N-acetylmuramoyl-L-alaninate(3-) + ATP + D-glutamate | intracellular | 6.3.2.9 | Bcep1808_0533 or MetaCyc_GJNA_553_MONOMER | -
MNXR55986_i: UDP-N-acetylmuramate:L-alanine ligase (ADP-forming) | H(+) + UDP-N-acetylmuramoyl-L-alaninate(3-) + ADP + phosphate <-> ATP + L-alanine zwitterion + UDP-N-acetyl-alpha-D-muramate | intracellular | 6.3.2.8 | Bcep1808_0536 or MetaCyc_GJNA_556_MONOMER | -